glycine cleavage

Organism: Mimulus guttatus
Source: MguttatusCyc enzyme list, placed on PMN pathways by enzyme name (computationally predicted pathway/genome database)

Identifier: GLYCLEAV-PWY
Synonyms: glycine cleavage system; glycine decarboxylase complex; gcv system; glycine cleavage complex
Pathway class: Glycine Degradation
Evidence in the reference record: experimental

Summary (from the reference record of this pathway):
General Background 2-oxo acid dehydrogenase complexes convert 2-oxo acids to the corresponding acyl-CoA derivatives and produce NADH and CO2 in an irreversible reaction. Five members of this family are known at present, including the pyruvate dehydrogenase complex (PDHC), the 2-oxoglutarate dehydrogenase complex (OGDHC), the branched-chain α-keto acid dehydrogenase complex (BCDHC), the glycine cleavage complex (GDHC - this pathway), and the acetoin dehydrogenase complex (ADHC). They all function at strategic points in (usually aerobic) catabolic pathways and are subject to stringent control [PMID 9655933]. With the exception of GDHC, the 2-oxo acid dehydrogenase complexes share a common structure. They consist of three main components, namely a 2-oxo acid dehydrogenase (E1), a dihydrolipoamide acyltransferase (E2), and dihydrolipoamide dehydrogenase (E3). In Gram-positive bacteria and mitochondria, the E1 component is a heterodimer composed of two subunits, while in Gram-negative bacteria it is made of a single type of subunit. In all cases described so far, many copies of each subunit assemble to form the full complex. For example, the Escherichia coli K-12 pyruvate dehydrogenase comprises 24, 24, and 12 units of the E1, E2, and E3 components, respectively. The core of the complex is made of either 24 (Gram-negative bacteria) or 60 (mitochondria) E2 units, which contain the lipoyl active site in the form of lipoyllysine, as well as binding sites for the other two subunits. E1, which contains a thiamine diphosphate cofactor, catalyzes the binding of the 2-oxo acid to the lipoyl group of E2, which then transfers an acyl group (the nature of the acyl group depends on the particular enzyme) to coenzyme A, forming an acyl-CoA. During this transfer, the lipoyl group is reduced to dihydrolipoyl. E3 then transfers the protons to NAD, forming NADH and restoring the dihydrolipoyllysine group back to lipoyllysine. Cryoelectron microscopy of PDHC from Geobacillus stearothermophilus [PMID 12411477] and ox kidney [PMID 11752427] has revealed that the E2 inner core is surrounded by an outer shell of E1 and E3 components, with the lipoyl domains confined to the annular space between them where they must make successive journeys between the three types of active sites (E1-E3), which are physically far apart [PMID 12795594]. About This Pathway In eukaryotes the mitochondrial glycine cleavage complex (glycine decarboxylase complex) is a loosely-associated multienzyme complex that catalyzes the oxidative cleavage of glycine to carbon dioxide, ammonia, and a methylene group, in a multistep reaction (in [PMID 15791207]). The methylene group, carried by 5,10-methylenetetrahydropteroyl mono-L-glutamate, enters cellular one-carbon metabolism. In mammals, it is the primary pathway for glycine catabolism [PMID 6402507]. The glycine cleavage complex is composed of four different proteins: the P-protein (EC 1.4.4.2, glycine dehydrogenase (aminomethyl-transferring)); the T-protein (EC 2.1.2.10, aminomethyltransferase); the L-protein (EC 1.8.1.4, dihydrolipoyl dehydrogenase); and the H-protein (lipoyl-carrier protein, a non-enzyme that contains a lipoyl group that interacts successively with the three other components of the complex during the enzymatic reactions. The L-protein (also known as the E3 component) also participates in the pyruvate decarboxylation to acetyl CoA, the 2-oxoglutarate decarboxylation to succinyl-CoA, and the 2-oxoisovalerate decarboxylation to isobutanoyl-CoA multienzyme systems. In plants, this complex is known as the glycine decarboxylase complex and functions in photorespiration. Its components from the mitochondria of Pisum sativum (pea) leaf have been extensively studied [PMID 3080433] and reviewed in [PMID 11286922]. In vertebrates, the components of the glycine cleavage complex from Gallus gallus (chicken) have been well studied [PMID 1993704, 1526969, 1993703]. The glycine cleavage complex is also present in bacteria as shown here for the Escherichia coli glycine cleavage system [PMID 11495998]. In addition, components of the glycine cleavage complex have been characterized in archaea including the T-protein from Pyrococcus horikoshii [PMID 15272174] and the L-protein from halophilic archaebacteria [PMID 6426463, 8655478] (although the role of the L-protein in glycine metabolism in halophiles is unclear [PMID 8655478]). In yeast, studies have been done on the regulation of genes encoding components of the glycine cleavage complex [PMID 12702322]. In humans, non-ketotic hyperglycinemia results from deficiency-causing mutations in the genes encoding P-protein, or T-protein. This autosomal recessively inherited disorder results in accumulation of large amounts of glycine in body fluids such as plasma and cerebrospinal fluid, causing severe neurological symptoms [PMID 16450403] and in [PMID 16051266]. Mutations in gene DLD that encodes L-protein can result in lipoamide dehydrogenase deficiency, a disease with multiple physiological symptoms and significant morbidity [PMID 9934985]. Crystal structures of the components of the glycine cleavage complex have been determined from plant, animal, and bacterial sources. References include: P-protein [PMID 15791207], T-protein [PMID 15272174, 16051266], L-protein [PMID 10806386], and H-protein [PMID 10806386]. The reactions of the glycine cleavage complex are reversible, and also provide a route for glycine biosynthesis (see MetaCyc pathway glycine biosynthesis II).

Reactions in order:
1. glycine + a [glycine-cleavage complex H protein] N6-[(R)-lipoyl]-L-lysine + H+ <=> a [glycine-cleavage complex H protein] N6-aminomethyldihydrolipoyl-L-lysine + CO2 (EC 1.4.4.2; GCVP-RXN)
   enzyme: glycine decarboxylase, encoded by Migut.E01566, Migut.A00136, Migut.M01984
   follows step 3
2. a [glycine-cleavage complex H protein] N6-aminomethyldihydrolipoyl-L-lysine + a tetrahydrofolate <=> a [glycine-cleavage complex H protein] N6-dihydrolipoyl-L-lysine + a 5,10-methylenetetrahydrofolate + ammonium (EC 2.1.2.10; GCVT-RXN)
   enzyme: aminomethyltransferase, encoded by Migut.B00823, Migut.M01336, Migut.M01984
3. a [glycine-cleavage complex H protein] N6-dihydrolipoyl-L-lysine + NAD+ <=> a [glycine-cleavage complex H protein] N6-[(R)-lipoyl]-L-lysine + NADH + H+ (EC 1.8.1.4; RXN-8629)
   enzyme: H-Gcv-protein-(dihydrolipoyl)lysine:NAD+ oxidoreductase, encoded by Migut.M01984

Genes (5): Migut.E01566, Migut.A00136, Migut.M01984, Migut.B00823, Migut.M01336
